N(7)-methylguanine-tRNA biosynthesis in Pedobacter steynii

Class: tRNA modification. Proteins placed by automatic annotation (unreviewed entries).

Member: tRNA (guanine(46)-N(7))-methyltransferase (EC 2.1.1.33). Genes: trmB (BFS30_05690, A0A1D7QDB1), trmB (SAMN05421820_10988, A0A1H0DSJ9)
  guanosine(46) in tRNA + S-adenosyl-L-methionine = N(7)-methylguanosine(46) in tRNA + S-adenosyl-L-homocysteine [RHEA:42708]
